# Secondary metabolism > phenolics > flavonoid biosynthesis > polyketide/acetate pathway > enoyl-CoA hydratase (ECH)

Organism: Tripterygium wilfordii
Source: MapMan bin assignment (PLAZA 5.0)

Genes assigned to this bin (2):
- TWI23G0080
- TWI59G1332

Identifier: 9.2.2.1.1
Parent bin: Secondary metabolism > phenolics > flavonoid biosynthesis > polyketide/acetate pathway
